Lipoprotein biosynthesis (signal peptide cleavage) in Luteimicrobium subarcticum

Class: Protein modification. Proteins placed by automatic annotation (unreviewed entries).

Other members. Genes: lspA (CLV34_0164, A0A2M8WTV8)
